# Cysteine and methionine metabolism - Pyrobaculum islandicum
KEGG pathway pis00270
Organism: Pyrobaculum islandicum (Prokaryotes > Archaea > Thermoproteota > Pyrobaculum)
Derived from the reference map by orthology, which does not show that the pathway is active here.
Class: Metabolism > Amino acid metabolism

Cysteine and methionine are sulfur-containing amino acids. Cysteine is synthesized from serine through different pathways in different organism groups. In bacteria and plants, cysteine is converted from serine (via acetylserine) by transfer of hydrogen sulfide. In animals, methionine-derived homocysteine is used as sulfur source and its condensation product with serine (cystathionine) is converted to cysteine. Cysteine is metabolized to pyruvate in multiple routes. Methionine is an essential amino acid, which animals cannot synthesize. In bacteria and plants, methionine is synthesized from aspartate. S-Adenosylmethionine (SAM), synthesized from methionine and ATP, is a methyl group donor in many important transfer reactions including DNA methylation for regulation of gene expression. SAM may also be used to regenerate methionine in the methionine salvage pathway.

[Methionine degradation (module M00035, complete in this genome)]
Step 1: L-Methionine => S-Adenosyl-L-methionine. Orthophosphate + Diphosphate + S-Adenosyl-L-methionine <=> ATP + L-Methionine + H2O (R00177, EC 2.5.1.6). Catalysed by S-adenosylmethionine synthetase: Pisl_0691.
Step 2: S-Adenosyl-L-methionine => S-Adenosyl-L-homocysteine. S-Adenosyl-L-methionine + DNA cytosine <=> S-Adenosyl-L-homocysteine + 5-Methylcytosine in DNA (R04858, EC 2.1.1.37). Catalysed by DNA (cytosine-5)-methyltransferase 1: Pisl_1675.
Step 3: S-Adenosyl-L-homocysteine => L-Homocysteine. S-Adenosyl-L-homocysteine + H2O <=> Adenosine + L-Homocysteine (R00192, EC 3.13.2.1). Catalysed by adenosylhomocysteinase: Pisl_0516.
Step 4: L-Serine + L-Homocysteine => L-Cystathionine. L-Serine + L-Homocysteine <=> L-Cystathionine + H2O (R01290, EC 4.2.1.22). Catalysed by cysteine synthase / O-phosphoserine sulfhydrylase / cystathionine beta-synthase: Pisl_1761.

[Methionine biosynthesis, aspartate => homoserine => methionine (module M00017, partly present)]
Step 1: L-Aspartate => 4-Phospho-L-aspartate. ATP + L-Aspartate <=> ADP + 4-Phospho-L-aspartate (R00480, EC 2.7.2.4). Catalysed by aspartate kinase: Pisl_0273.
Step 2: 4-Phospho-L-aspartate => L-Aspartate 4-semialdehyde. L-Aspartate 4-semialdehyde + Orthophosphate + NADP+ <=> 4-Phospho-L-aspartate + NADPH + H+ (R02291, EC 1.2.1.11). Catalysed by aspartate-semialdehyde dehydrogenase: Pisl_0272.
Step 3: L-Aspartate 4-semialdehyde <=> L-Homoserine. L-Homoserine + NAD+ <=> L-Aspartate 4-semialdehyde + NADH + H+ (R01773, EC 1.1.1.3). Catalysed by homoserine dehydrogenase: Pisl_0271. Alternatively: L-Homoserine + NADP+ <=> L-Aspartate 4-semialdehyde + NADPH + H+ (R01775, EC 1.1.1.3). Catalysed by homoserine dehydrogenase: Pisl_0271.
Step 4: L-Homoserine <=> O-Succinyl-L-homoserine. Reaction R01777. No gene is listed for this step.
Step 5: O-Succinyl-L-homoserine => L-Cystathionine. O-Succinyl-L-homoserine + L-Cysteine <=> L-Cystathionine + Succinate (R03260, EC 2.5.1.48). Catalysed by cystathionine gamma-synthase: Pisl_0881.
Step 6: From the product of step 3: L-Homoserine => O-Phospho-L-homoserine. ATP + L-Homoserine <=> ADP + O-Phospho-L-homoserine (R01771, EC 2.7.1.39). Catalysed by homoserine kinase: Pisl_0054.
Step 7: O-Phospho-L-homoserine => L-Cystathionine. Reaction R13363. No gene is listed for this step.
Step 8: L-Cystathionine => L-Homocysteine. Reaction R01286. No gene is listed for this step.
Step 9: L-Homocysteine => L-Methionine. 5-Methyltetrahydropteroyltri-L-glutamate + L-Homocysteine <=> Tetrahydropteroyltri-L-glutamate + L-Methionine (R04405, EC 2.1.1.14). Catalysed by 5-methyltetrahydropteroyltriglutamate--homocysteine methyltransferase: Pisl_0030.

[Further reactions]
  S-Adenosyl-L-methionine => S-Adenosylmethioninamine. S-Adenosyl-L-methionine + H+ <=> S-Adenosylmethioninamine + CO2 (R00178, EC 4.1.1.50). Catalysed by S-adenosylmethionine decarboxylase: Pisl_1580, Pisl_1714.
  S-Adenosylmethioninamine => 5'-Methylthioadenosine. S-Adenosylmethioninamine + Putrescine <=> 5'-Methylthioadenosine + Spermidine (R01920, EC 2.5.1.16). Catalysed by spermidine synthase: Pisl_1312.
  5'-Methylthioadenosine => S-Methyl-5-thio-D-ribose 1-phosphate. 5'-Methylthioadenosine + Orthophosphate <=> Adenine + S-Methyl-5-thio-D-ribose 1-phosphate (R01402, EC 2.4.2.28). Catalysed by 5'-methylthioadenosine phosphorylase: Pisl_0582, Pisl_1572.
  S-Methyl-5-thio-D-ribose 1-phosphate <=> S-Methyl-5-thio-D-ribulose 1-phosphate (R04420, EC 5.3.1.23). Catalysed by methylthioribose-1-phosphate isomerase: Pisl_0663.
  O-Acetyl-L-serine + Hydrogen sulfide => L-Cysteine. O-Acetyl-L-serine + Hydrogen sulfide <=> L-Cysteine + Acetate (R00897, EC 2.5.1.47, 2.5.1.65). Catalysed by cysteine synthase / O-phosphoserine sulfhydrylase / cystathionine beta-synthase: Pisl_1761.
  O-Acetyl-L-homoserine => L-Homocysteine. O-Acetyl-L-homoserine + Thiosulfate + Thioredoxin + H+ <=> L-Homocysteine + Sulfite + Thioredoxin disulfide + Acetate (R02026). Catalysed by cystathionine gamma-synthase: Pisl_0881.
  O-Acetyl-L-homoserine => L-Cystathionine. O-Acetyl-L-homoserine + L-Cysteine <=> L-Cystathionine + Acetate (R03217, EC 2.5.1.48). Catalysed by cystathionine gamma-synthase: Pisl_0881.
  O-Succinyl-L-homoserine => 2-Oxobutanoate. O-Succinyl-L-homoserine + H2O <=> 2-Oxobutanoate + Succinate + Ammonia (R00999, EC 2.5.1.48). Catalysed by cystathionine gamma-synthase: Pisl_0881.
  O-Succinyl-L-homoserine => L-Homocysteine. O-Succinyl-L-homoserine + Hydrogen sulfide <=> L-Homocysteine + Succinate (R01288, EC 2.5.1.48). Catalysed by cystathionine gamma-synthase: Pisl_0881.
  3-Sulfino-L-alanine => 3-Sulfinylpyruvate. 3-Sulfino-L-alanine + 2-Oxoglutarate <=> 3-Sulfinylpyruvate + L-Glutamate (R02619, EC 2.6.1.1). Catalysed by aspartate aminotransferase: Pisl_0770, Pisl_1791.
  L-Cysteine <=> Mercaptopyruvate. L-Cysteine + 2-Oxoglutarate <=> Mercaptopyruvate + Glutamate (R00896, EC 2.6.1.1). Catalysed by aspartate aminotransferase: Pisl_0770, Pisl_1791.
  L-Cysteate <=> 3-Sulfopyruvate. L-Cysteate + 2-Oxoglutarate <=> 3-Sulfopyruvate + L-Glutamate (R02433, EC 2.6.1.1). Catalysed by aspartate aminotransferase: Pisl_0770, Pisl_1791.
  3-Phosphonooxypyruvate <=> 3-Phospho-D-glycerate. 3-Phospho-D-glycerate + NAD+ <=> 3-Phosphonooxypyruvate + NADH + H+ (R01513, EC 1.1.1.95). Catalysed by D-3-phosphoglycerate dehydrogenase / 2-oxoglutarate reductase: Pisl_0566.
  O-Phospho-L-serine => L-Cysteine. O-Phospho-L-serine + Hydrogen sulfide <=> L-Cysteine + Orthophosphate (R07274, EC 2.5.1.47, 2.5.1.65). Catalysed by cysteine synthase / O-phosphoserine sulfhydrylase / cystathionine beta-synthase: Pisl_1761.
  (2R)-3-Sulfolactate <=> 3-Sulfopyruvate. (2R)-3-Sulfolactate + NAD+ <=> 3-Sulfopyruvate + NADH + H+ (R07136, EC 1.1.1.37). Catalysed by malate dehydrogenase: Pisl_0612.

[Compounds on the reference map, across all species]
S-Adenosyl-L-methionine; S-Adenosyl-L-homocysteine; Pyruvate; L-Alanine; L-Aspartate; Glutathione; Sulfate; L-Serine; L-Methionine; Sulfite; L-Cysteine; 2-Oxobutanoate; L-Homocysteine; 5'-Methylthioadenosine; 3-Phospho-D-glycerate; L-Homoserine; Hydrogen sulfide; Methanethiol; L-Aspartate 4-semialdehyde; L-Cystine; L-Cysteate; 3-Sulfino-L-alanine; D-Cysteine; Mercaptopyruvate; O-Acetyl-L-serine; O-Phospho-L-serine; O-Acetyl-L-homoserine; O-Phospho-L-homoserine; O-Succinyl-L-homoserine; S-Adenosylmethioninamine; 4-Methylthio-2-oxobutanoic acid; 1-Aminocyclopropane-1-carboxylate; L-Homocystine; Thiocysteine; Dehydroalanine; L-Cystathionine; (S)-2-Aminobutanoate; L-Methionine S-oxide; 4-Phospho-L-aspartate; 5-Methylthio-D-ribose; N-Formylmethionine; 3-Phosphonooxypyruvate; S-Inosyl-L-homocysteine; S-Ribosyl-L-homocysteine; S-Methyl-5-thio-D-ribose 1-phosphate; S-Methyl-5-thio-D-ribulose 1-phosphate; Nicotianamine; Aminoacyl-L-methionine; S-Glutathionyl-L-cysteine; 3-Sulfinylpyruvate; 3-Sulfopyruvate; 3-Mercaptolactate; S-Sulfo-L-cysteine; Ethylene; 3-(Methylthio)propanoate; Sulfur dioxide; 1-Deoxy-D-xylulose 5-phosphate; HSO3-; (S)-3-Sulfolactate; (2R)-3-Sulfolactate; 1,2-Dihydroxy-5-(methylthio)pent-1-en-3-one; 2,3-Diketo-5-methylthiopentyl-1-phosphate; 2-Hydroxy-3-keto-5-methylthiopentenyl-1-phosphate; N-Acyl-L-homoserine lactone; 5'-S-Methyl-5'-thioinosine; gamma-L-Glutamyl-L-2-aminobutyrate; Ophthalmate; S-Methyl-1-thio-D-xylulose 5-phosphate

[Modules complete in this genome]
  Methionine degradation (M00035)

[Related pathways]
  Glycolysis / Gluconeogenesis; Alanine, aspartate and glutamate metabolism; Glycine, serine and threonine metabolism; Valine, leucine and isoleucine biosynthesis; Taurine and hypotaurine metabolism; Glutathione metabolism; Pyruvate metabolism; Propanoate metabolism; Pantothenate and CoA biosynthesis; Terpenoid backbone biosynthesis; Sulfur metabolism
